Regulon: maker-scaffold02275-augustus-gene-0.16 targets (part 16 of 24)
Species: Castanea mollissima
Database: PlantRegMap

Genes with the motif in their promoter, continued:
g61648, maker-scaffold03439-augustus-gene-0.15, g50216, g44754, augustus_masked-scaffold13235-abinit-gene-0.0, g1658, g24827, augustus_masked-scaffold03164-abinit-gene-0.5, g72824, maker-scaffold01833-augustus-gene-0.27, maker-scaffold09609-augustus-gene-0.15, maker-scaffold06672-snap-gene-0.11, g32684, g56701, g50457, g2252, g52532, g32546, g51812, augustus_masked-scaffold05725-abinit-gene-0.7, maker-scaffold00672-augustus-gene-0.33, g54935, augustus_masked-scaffold16425-abinit-gene-0.0, maker-scaffold12312-snap-gene-0.8, g3832,
g50920, g44868, maker-scaffold05209-augustus-gene-0.13, maker-scaffold06194-snap-gene-0.15, g13616, maker-scaffold05183-snap-gene-0.22, augustus_masked-scaffold04656-abinit-gene-0.0, g26143, g24348, maker-scaffold00160-augustus-gene-0.46, maker-scaffold01210-snap-gene-0.42, maker-scaffold17752-snap-gene-0.4, augustus_masked-scaffold16208-abinit-gene-0.0, maker-scaffold19126-snap-gene-0.3, maker-scaffold08583-snap-gene-0.15, g41174, g43499, g62619, g56025, maker-scaffold02621-augustus-gene-0.19, maker-scaffold09010-augustus-gene-0.9, maker-scaffold23118-snap-gene-0.4, maker-scaffold14432-snap-gene-0.9, g21896, g26139,
g65064, maker-scaffold01007-augustus-gene-0.35, g13472, g34841, augustus_masked-scaffold08397-abinit-gene-0.2, maker-scaffold01297-augustus-gene-0.35, maker-scaffold00492-snap-gene-0.41, g41690, g18357, maker-scaffold17830-augustus-gene-0.4, maker-scaffold09127-augustus-gene-0.14, g24395, snap_masked-scaffold30949-abinit-gene-0.2, maker-scaffold07572-augustus-gene-0.15, g36116, g59782, g11293, g39602, g35516, maker-scaffold05410-snap-gene-0.13, g30971, g38471, g41207, g60880, g13188,
g20743, g42455, g37800, snap_masked-scaffold02633-abinit-gene-0.25, g68969, snap_masked-scaffold16758-abinit-gene-0.5, maker-scaffold05792-augustus-gene-0.11, g21773, g64907, g38667, g28189, g20055, g3382, maker-scaffold00210-snap-gene-0.26, g59190, g60432, augustus_masked-scaffold01134-abinit-gene-0.16, g18280, g5656, g71595, g57069, g18711, g7735, g35013, maker-scaffold12299-augustus-gene-0.7,
maker-scaffold03617-snap-gene-0.15, g27605, g14033, g73319, g59802, augustus_masked-scaffold07454-abinit-gene-0.8, g32790, maker-scaffold01766-augustus-gene-0.13, g26709, g45635, g49995, g27918, g28868, g44096, g39417, maker-scaffold07033-augustus-gene-0.17, g62812, maker-scaffold17803-augustus-gene-0.3, maker-scaffold10273-snap-gene-0.8, g22895, augustus_masked-scaffold00227-abinit-gene-0.4, g34932, g44068, g11872, g70899,
g72039, g62143, g24946, g36104, g3053, maker-scaffold03353-augustus-gene-0.14, g42112, augustus_masked-scaffold02255-abinit-gene-0.0, maker-scaffold09199-snap-gene-0.13, augustus_masked-scaffold11777-abinit-gene-0.1, g77015, maker-scaffold06932-augustus-gene-0.7, g58900, maker-scaffold01727-augustus-gene-0.34, g9597, maker-scaffold07238-snap-gene-0.8, maker-scaffold01912-augustus-gene-0.26, maker-scaffold06803-snap-gene-0.13, augustus_masked-scaffold05239-abinit-gene-0.4, augustus_masked-scaffold09093-abinit-gene-0.5, maker-scaffold08464-augustus-gene-0.6, maker-scaffold05191-augustus-gene-0.10, augustus_masked-scaffold35765-abinit-gene-0.0, maker-scaffold01361-augustus-gene-0.25, maker-scaffold16198-augustus-gene-0.4,
g26287, augustus_masked-scaffold27980-abinit-gene-0.0, g56746, maker-scaffold05139-augustus-gene-0.5, maker-scaffold01299-augustus-gene-0.21, maker-scaffold05662-snap-gene-0.18, augustus_masked-scaffold00824-abinit-gene-0.6, snap_masked-scaffold04671-abinit-gene-0.10, augustus_masked-scaffold27181-abinit-gene-0.0, g40989, maker-scaffold00899-augustus-gene-0.33, augustus_masked-scaffold00074-abinit-gene-1.9, g28708, g63739, snap_masked-scaffold01374-abinit-gene-0.37, g48730, g18626, g70078, augustus_masked-scaffold08685-abinit-gene-0.2, g28512, g26924, g23153, g41836, g23522, g39863,
g15088, g14170, g15704, g21125, g53709, g51834, g30578, maker-scaffold09100-snap-gene-0.11, maker-scaffold13215-snap-gene-0.8, g72179, maker-scaffold05307-snap-gene-0.6, g40130, g63586, g53124, augustus_masked-scaffold15892-abinit-gene-0.1, g69098, maker-scaffold06894-snap-gene-0.16, augustus_masked-scaffold09253-abinit-gene-0.3, snap_masked-scaffold00479-abinit-gene-1.6, maker-scaffold04516-augustus-gene-0.15, maker-scaffold00897-augustus-gene-0.31, g35895, g49371, snap_masked-scaffold08137-abinit-gene-0.4, g35186,
g6585, snap_masked-scaffold02049-abinit-gene-0.14, g63145, g69935, g45831, g38169, maker-scaffold16632-snap-gene-0.7, maker-scaffold05366-snap-gene-0.14, g900, g58308, g7892, maker-scaffold10569-snap-gene-0.8, g45520, maker-scaffold00472-augustus-gene-1.8, g35519, augustus_masked-scaffold01093-abinit-gene-0.9, augustus_masked-scaffold07197-abinit-gene-0.0, maker-scaffold03710-augustus-gene-0.20, g68152, g24784, maker-scaffold01690-augustus-gene-0.16, g8478, g55699, maker-scaffold00861-augustus-gene-0.23, maker-scaffold12651-augustus-gene-0.11,
g45449, augustus_masked-scaffold03760-abinit-gene-0.1, g28365, maker-scaffold01547-augustus-gene-0.28, g19499, augustus_masked-scaffold10576-abinit-gene-0.1, snap_masked-scaffold06592-abinit-gene-0.9, g23273, g40147, g70807, g61558, g6253, snap_masked-scaffold05198-abinit-gene-0.9, g9355, g78516, augustus_masked-scaffold00686-abinit-gene-0.13, augustus_masked-scaffold10431-abinit-gene-0.3, g12292, maker-scaffold00016-snap-gene-1.31, g35068, g22675, maker-scaffold01642-augustus-gene-0.36, maker-scaffold22406-snap-gene-0.6, g49255, g62920,
snap_masked-scaffold05020-abinit-gene-0.6, g18927, g58638, g41538, g39105, g35957, g60579, g42678, maker-scaffold00426-snap-gene-0.42, g17724, g26161, g6984, maker-scaffold01238-augustus-gene-0.41, maker-scaffold00092-snap-gene-1.43, maker-scaffold09384-augustus-gene-0.5, g13093, g32393, maker-scaffold05061-augustus-gene-0.13, g875, g48507, g30207, g68832, g30712, g7305, g30032,
g24555, g57003, maker-scaffold01781-snap-gene-0.20, maker-scaffold15014-snap-gene-0.5, g50134, maker-scaffold07877-augustus-gene-0.9, g42113, augustus_masked-scaffold06606-abinit-gene-0.4, g53880, g18363, g65048, g31325, g47998, g30428, g43451, augustus_masked-scaffold18998-abinit-gene-0.0, g29156, g17969, maker-scaffold05238-augustus-gene-0.8, maker-scaffold00023-augustus-gene-2.9, g48442, maker-scaffold03218-snap-gene-0.23, maker-scaffold01469-augustus-gene-0.29, snap_masked-scaffold01363-abinit-gene-0.18, g29663,
augustus_masked-scaffold00430-abinit-gene-1.0, g43064, g9599, augustus_masked-scaffold02019-abinit-gene-0.7, g42839, g30862, g65693, maker-scaffold08529-snap-gene-0.10, maker-scaffold04907-augustus-gene-0.11, g31912, g58721, g39893, snap_masked-scaffold40443-abinit-gene-0.0, maker-scaffold03269-augustus-gene-0.15, g30924, g24780, g66182, g25933, augustus_masked-scaffold03834-abinit-gene-0.0, g77783, g26982, maker-scaffold02257-augustus-gene-0.35, maker-scaffold20511-augustus-gene-0.6, g32329, g35956,
augustus_masked-scaffold06963-abinit-gene-0.1, g48503, maker-scaffold00431-snap-gene-1.23, g67469, g32910, snap_masked-scaffold00489-abinit-gene-0.23, g62107, g76619, g50317, g45312, g15433, g40366, maker-scaffold05619-augustus-gene-0.14, maker-scaffold00351-augustus-gene-1.18, g30500, augustus_masked-scaffold02770-abinit-gene-0.2, augustus_masked-scaffold17311-abinit-gene-0.0, augustus_masked-scaffold01073-abinit-gene-0.5, g71076, maker-scaffold05433-snap-gene-0.18, g69722, maker-scaffold06916-snap-gene-0.19, g48476, augustus_masked-scaffold01495-abinit-gene-0.14, g28831,
maker-scaffold00270-snap-gene-0.31, maker-scaffold05349-snap-gene-0.30, maker-scaffold11043-snap-gene-0.6, maker-scaffold24417-snap-gene-0.4, augustus_masked-scaffold01415-abinit-gene-0.2, g2899, g25878, augustus_masked-scaffold06506-abinit-gene-0.2, g17042, g1664, maker-scaffold00483-augustus-gene-0.30, augustus_masked-scaffold02431-abinit-gene-0.0, g50139, g35108, g2963, maker-scaffold07049-snap-gene-0.16, maker-scaffold01693-augustus-gene-0.30, maker-scaffold06233-augustus-gene-0.12, g16707, g13267, augustus_masked-scaffold08100-abinit-gene-0.0, augustus_masked-scaffold01668-abinit-gene-0.6, g37292, g8342, g13389,
g58215, g11813, augustus_masked-scaffold00480-abinit-gene-0.5, g16504, g26732, maker-scaffold03150-snap-gene-0.23, g36247, g20428, g54722, g22129, g1925, augustus_masked-scaffold00574-abinit-gene-0.0, g31991, maker-scaffold00655-snap-gene-0.57, g13331, maker-scaffold10037-augustus-gene-0.7, g71015, snap_masked-scaffold13943-abinit-gene-0.2, g62892, g24102, g49779, g74968, maker-scaffold00970-snap-gene-0.46, maker-scaffold04635-augustus-gene-0.16, maker-scaffold01199-augustus-gene-0.23,
g10250, g36357, g52194, maker-scaffold26558-snap-gene-0.3, g15261, maker-scaffold01394-snap-gene-0.34, g46476, maker-scaffold01842-augustus-gene-0.36, g13757, g7817, maker-scaffold11142-augustus-gene-0.11, augustus_masked-scaffold00491-abinit-gene-0.4, g69478, g8909, g19240, g76708, augustus_masked-scaffold05306-abinit-gene-0.0, maker-scaffold00345-augustus-gene-0.37, augustus_masked-scaffold00003-abinit-gene-2.10, g20608, g61852, maker-scaffold00547-snap-gene-0.28, g1503, g28559, maker-scaffold00060-snap-gene-0.39,
maker-scaffold00322-augustus-gene-1.14, g48914, g71737, g55025, maker-scaffold10633-augustus-gene-0.4, maker-scaffold10252-augustus-gene-0.5, maker-scaffold08811-augustus-gene-0.6, g38180, snap_masked-scaffold04665-abinit-gene-0.8, augustus_masked-scaffold22370-abinit-gene-0.0, g35873, maker-scaffold09344-snap-gene-0.8, g28120, g41569, augustus_masked-scaffold02853-abinit-gene-0.0, augustus_masked-scaffold05504-abinit-gene-0.3, g21684, g10217, maker-scaffold13654-snap-gene-0.8, maker-scaffold00101-augustus-gene-1.37, g18098, g31733, maker-scaffold01854-augustus-gene-0.28, g11506, maker-scaffold00093-augustus-gene-1.46,
g57914, g2, g27703, g65237, augustus_masked-scaffold20199-abinit-gene-0.0, g36435, g23207, g36786, g62767, maker-scaffold00478-augustus-gene-0.34, g4146, maker-scaffold06895-snap-gene-0.18, g855, snap_masked-scaffold04530-abinit-gene-0.8, g57787, maker-scaffold09056-augustus-gene-0.9, snap_masked-scaffold05057-abinit-gene-0.10, maker-scaffold02639-snap-gene-0.15, g28315, g50509, maker-scaffold00581-snap-gene-0.26, maker-scaffold02059-snap-gene-0.44, g60281, maker-scaffold06997-snap-gene-0.17, g47869,
g41519, maker-scaffold18745-snap-gene-0.9, g42516, maker-scaffold18982-snap-gene-0.6, g57002, g49629, g39640, maker-scaffold14174-augustus-gene-0.4, g18054, g20947, g5944, g1749, augustus_masked-scaffold05097-abinit-gene-0.0, augustus_masked-scaffold20592-abinit-gene-0.0, g47256, g51071, g40476, augustus_masked-scaffold04021-abinit-gene-0.3, augustus_masked-scaffold19929-abinit-gene-0.0, maker-scaffold03962-augustus-gene-0.15, g31772, g65876, g2424, maker-scaffold03313-snap-gene-0.22, augustus_masked-scaffold05026-abinit-gene-0.0,
maker-scaffold00149-snap-gene-0.42, maker-scaffold02053-snap-gene-0.37, g66172, g63713, g33467, maker-scaffold00112-augustus-gene-1.36, snap_masked-scaffold00526-abinit-gene-0.24, g79898, maker-scaffold07598-snap-gene-0.10, g3478, maker-scaffold04412-augustus-gene-0.17, maker-scaffold05835-augustus-gene-0.14, maker-scaffold01030-augustus-gene-0.33, g7535, g12883, g31054, g53824, g53359, maker-scaffold13214-augustus-gene-0.6, g31932, maker-scaffold07738-augustus-gene-0.9, g60841, augustus_masked-scaffold02785-abinit-gene-0.1, snap_masked-scaffold00829-abinit-gene-0.14, g68257,
maker-scaffold17120-snap-gene-0.4, maker-scaffold21081-augustus-gene-0.4, maker-scaffold00031-augustus-gene-1.41, g29546, g15617, maker-scaffold04476-snap-gene-0.19, g52217, maker-scaffold02294-augustus-gene-0.23, maker-scaffold09212-augustus-gene-0.4, g52924, g9093, g38370, g33615, g22205, snap_masked-scaffold34231-abinit-gene-0.1, augustus_masked-scaffold00443-abinit-gene-0.4, augustus_masked-scaffold17715-abinit-gene-0.1, maker-scaffold01795-augustus-gene-0.30, maker-scaffold01559-snap-gene-0.41, g50925, augustus_masked-scaffold12513-abinit-gene-0.0, g39106, maker-scaffold07940-augustus-gene-0.9, maker-scaffold05694-snap-gene-0.20, g3977,
g2201, maker-scaffold10974-augustus-gene-0.6, maker-scaffold03410-augustus-gene-0.21, g63494, g36864, augustus_masked-scaffold04795-abinit-gene-0.4, maker-scaffold00907-augustus-gene-0.44, g26816, maker-scaffold26528-snap-gene-0.6, maker-scaffold06687-snap-gene-0.16, g37459, g75516, g42311, maker-scaffold00237-snap-gene-0.37, g13027, maker-scaffold00394-augustus-gene-0.33, g52453, g40783, g19371, snap_masked-scaffold38962-abinit-gene-0.1, g34654, g71945, maker-scaffold00273-snap-gene-1.16, g17887, g33480,
g2484, maker-scaffold05491-augustus-gene-0.16, maker-scaffold12998-augustus-gene-0.9, g30006, g25464, g14960, g53634, g36264, maker-scaffold03764-augustus-gene-0.7, augustus_masked-scaffold06192-abinit-gene-0.1, g71991, g9252, g23808, g16082, maker-scaffold03292-augustus-gene-0.14, maker-scaffold10042-augustus-gene-0.8, g25703, g75971, g3543, g44207, g56859, g32292, maker-scaffold18424-augustus-gene-0.5, maker-scaffold01181-snap-gene-0.48, g68461,
g37351, g38572, g35802, g29422, g59166, g57115, g29666, maker-scaffold03114-snap-gene-0.15, maker-scaffold15376-snap-gene-0.1, g16078, g15140, g63005, g48855, augustus_masked-scaffold00195-abinit-gene-1.8, augustus_masked-scaffold03484-abinit-gene-0.13, maker-scaffold01375-snap-gene-0.42, g72263, maker-scaffold18970-snap-gene-0.5, maker-scaffold07076-augustus-gene-0.14, augustus_masked-scaffold12229-abinit-gene-0.2, maker-scaffold08853-snap-gene-0.5, g30254, augustus_masked-scaffold01375-abinit-gene-0.8, g35374, g15107,
maker-scaffold30263-augustus-gene-0.3, g2686, g41672, g22396, g9738, g3139, augustus_masked-scaffold17731-abinit-gene-0.0, g58178, maker-scaffold08472-augustus-gene-0.13, snap_masked-scaffold00954-abinit-gene-0.19, g75545, maker-scaffold01687-augustus-gene-0.22, g77607, g67890, g18651, g23930, g6095, g52238, maker-scaffold02229-augustus-gene-0.16, maker-scaffold01841-augustus-gene-0.35, maker-scaffold02120-snap-gene-0.33, maker-scaffold12208-augustus-gene-0.8, maker-scaffold04180-snap-gene-0.10, maker-scaffold30943-snap-gene-0.1, maker-scaffold11840-snap-gene-0.12,
augustus_masked-scaffold04081-abinit-gene-0.1, g9561, g5516, maker-scaffold10634-augustus-gene-0.7, g31245, g1511, g31171, g48519, g30178, g6620, maker-scaffold00213-augustus-gene-0.33, g11739, g56033, g28027, g14792, maker-scaffold23143-augustus-gene-0.3, g14789, g14632, maker-scaffold14612-augustus-gene-0.4, g70446, g1985, maker-scaffold09801-augustus-gene-0.9, g40733, maker-scaffold00112-augustus-gene-1.40, snap_masked-scaffold02245-abinit-gene-0.11,
g58892, g12444, g30907, augustus_masked-scaffold07453-abinit-gene-0.5, g31382, g41405, g3257, g22047, augustus_masked-scaffold12039-abinit-gene-0.0, maker-scaffold01045-augustus-gene-0.32, maker-scaffold04242-snap-gene-0.15, maker-scaffold15516-augustus-gene-0.5, g2907, g38206, snap_masked-scaffold00006-abinit-gene-1.36, g39005, augustus_masked-scaffold06372-abinit-gene-0.5, g23389, maker-scaffold08124-snap-gene-0.13, g53402, g38298, maker-scaffold02464-snap-gene-0.41, maker-scaffold02003-augustus-gene-0.21, maker-scaffold00903-augustus-gene-0.33, maker-scaffold00246-augustus-gene-0.29,
maker-scaffold01295-augustus-gene-0.33, augustus_masked-scaffold00816-abinit-gene-0.9, g45032, g23562, g55627, maker-scaffold04463-augustus-gene-0.5, maker-scaffold01019-augustus-gene-0.30, g21252, g28903, augustus_masked-scaffold06178-abinit-gene-0.1, g5269, g72020, g38245, maker-scaffold09607-snap-gene-0.5, g60343, augustus_masked-scaffold27982-abinit-gene-0.0, augustus_masked-scaffold15587-abinit-gene-0.0, g4078, maker-scaffold07478-augustus-gene-0.12, maker-scaffold02640-augustus-gene-0.8, g30011, maker-scaffold05022-augustus-gene-0.12, g32166, maker-scaffold00282-snap-gene-0.43, g54817,
g10097, g51461, maker-scaffold05637-augustus-gene-0.20, g46982, snap_masked-scaffold09305-abinit-gene-0.6, g46271, maker-scaffold03976-snap-gene-0.20, g23485, g43598, augustus_masked-scaffold09479-abinit-gene-0.5, g61371, maker-scaffold19188-snap-gene-0.4, g36713, g44328, augustus_masked-scaffold29026-abinit-gene-0.0, g35677, g63583, g25495, maker-scaffold03259-augustus-gene-0.38, snap_masked-scaffold12685-abinit-gene-0.2, g46408, g69081, g39006, g54069, maker-scaffold09889-snap-gene-0.10,
g20717, maker-scaffold15499-snap-gene-0.4, g25512, maker-scaffold03561-augustus-gene-0.17, g16502, g1209, g1702, g29350, maker-scaffold11647-augustus-gene-0.5, maker-scaffold11961-snap-gene-0.11, g32960, g10588, snap_masked-scaffold01583-abinit-gene-0.14, g44879, g20077, maker-scaffold01812-snap-gene-0.39, g65329, maker-scaffold04970-augustus-gene-0.19, maker-scaffold13929-augustus-gene-0.9, maker-scaffold01769-snap-gene-0.49, g31421, g64440, maker-scaffold09304-snap-gene-0.6, maker-scaffold00936-snap-gene-0.44, g45980,
g61542, maker-scaffold02177-snap-gene-0.14, g67022, g46048, maker-scaffold14831-augustus-gene-0.7, maker-scaffold00733-augustus-gene-0.49, augustus_masked-scaffold18736-abinit-gene-0.1, g64708, snap_masked-scaffold02429-abinit-gene-0.21, g54561, g23419, g810, augustus_masked-scaffold03232-abinit-gene-0.3, snap_masked-scaffold00832-abinit-gene-0.24, snap_masked-scaffold00385-abinit-gene-1.9, maker-scaffold05244-augustus-gene-0.12, g55565, snap_masked-scaffold06640-abinit-gene-0.9, maker-scaffold01795-snap-gene-0.38, maker-scaffold10003-augustus-gene-0.12, augustus_masked-scaffold07770-abinit-gene-0.4, g49241, g58740, g23373, g38209,
g58327, g59717, g56277, g58366, maker-scaffold04250-snap-gene-0.26, g30166, g16039, g12448, g24622, g49100, g79695, g48003, g6277, g47451, maker-scaffold00901-augustus-gene-0.34, g7688, g25593, g22033, g4875, maker-scaffold02077-snap-gene-0.43, maker-scaffold09496-augustus-gene-0.9, g16283, maker-scaffold00371-augustus-gene-0.25, g11774, maker-scaffold10041-augustus-gene-0.11,
g4562, g60717, g41585, g19983, augustus_masked-scaffold03853-abinit-gene-0.0, g64743, maker-scaffold08422-snap-gene-0.11, g50651, g13339, g48891, g21091, g55347, g12020, g8778, g38130, maker-scaffold01548-augustus-gene-0.49, maker-scaffold02555-snap-gene-0.28, g36143, g56861, maker-scaffold05198-augustus-gene-0.14, g14346, g27408, augustus_masked-scaffold13275-abinit-gene-0.0, g56152, maker-scaffold00572-augustus-gene-0.31,
g61316, g40279, g8021, g44204, g34985, maker-scaffold08836-augustus-gene-0.10, g6127, augustus_masked-scaffold01375-abinit-gene-0.10, g14754, g65201, g65981, g2356, g15453, augustus_masked-scaffold00297-abinit-gene-0.3, g27657, snap_masked-scaffold00271-abinit-gene-0.29, g659, maker-scaffold00191-augustus-gene-1.27, maker-scaffold01701-snap-gene-0.37, g66936, g21955, g46165, maker-scaffold10692-snap-gene-0.12, snap_masked-scaffold04387-abinit-gene-0.14, maker-scaffold05115-snap-gene-0.28,
g34626, g56563, maker-scaffold09516-augustus-gene-0.8, snap_masked-scaffold08706-abinit-gene-0.1, augustus_masked-scaffold20183-abinit-gene-0.1, maker-scaffold01179-augustus-gene-0.44, g38152, maker-scaffold02076-augustus-gene-0.25, g69933, g33631, augustus_masked-scaffold02907-abinit-gene-0.6, augustus_masked-scaffold00596-abinit-gene-0.24, augustus_masked-scaffold23202-abinit-gene-0.0, g66086, g59367, augustus_masked-scaffold08218-abinit-gene-0.0, g36989, g1902, g6766, maker-scaffold40214-augustus-gene-0.2, maker-scaffold07525-augustus-gene-0.11, g29349, g12818, g65459, g6472,
g12167, g48261, maker-scaffold11475-snap-gene-0.10, g36729, augustus_masked-scaffold00599-abinit-gene-1.1, g29645, augustus_masked-scaffold01968-abinit-gene-0.1, g1740, maker-scaffold05425-augustus-gene-0.12, g35468, snap_masked-scaffold00182-abinit-gene-1.20, g44577, g56997, g21788, g76326, augustus_masked-scaffold01710-abinit-gene-0.4, g24903, snap_masked-scaffold12676-abinit-gene-0.9, augustus_masked-scaffold00175-abinit-gene-0.8, maker-scaffold11921-snap-gene-0.10, augustus_masked-scaffold04914-abinit-gene-0.6, augustus_masked-scaffold13557-abinit-gene-0.2, g56522, maker-scaffold01966-snap-gene-0.35, g14841,
maker-scaffold02457-snap-gene-0.23, g17686, g25042, g14079, g10504, g57141, g55742, g11729, augustus_masked-scaffold01607-abinit-gene-0.0, maker-scaffold01976-snap-gene-0.36, g24295, g23747, g15338, augustus_masked-scaffold34968-abinit-gene-0.0, g75861, g4395, g67572, g16776, g73384, g458, augustus_masked-scaffold19543-abinit-gene-0.0, g74504, g68344, g67466, g33747,
maker-scaffold00451-augustus-gene-0.25, maker-scaffold13770-augustus-gene-0.5, maker-scaffold07566-snap-gene-0.14, g41884, g31974, g4726, g72168, maker-scaffold03988-snap-gene-0.27, g19784, g8278, g66869, maker-scaffold04133-snap-gene-0.18, maker-scaffold05687-augustus-gene-0.11, maker-scaffold00303-snap-gene-0.53, g72234, g21251, g75529, g27446, maker-scaffold00511-augustus-gene-0.37, g30498, g74030, maker-scaffold01998-snap-gene-0.23, g17010, augustus_masked-scaffold09874-abinit-gene-0.3, g31246,
augustus_masked-scaffold08968-abinit-gene-0.1, augustus_masked-scaffold01043-abinit-gene-0.7, g15352, g16518, g74578, g42638, g70450, augustus_masked-scaffold27771-abinit-gene-0.0, g67642, g63051, augustus_masked-scaffold01187-abinit-gene-0.8, g40764, maker-scaffold02350-snap-gene-0.30, augustus_masked-scaffold08339-abinit-gene-0.2, g10266, g14866, g15281, snap_masked-scaffold00053-abinit-gene-0.19, g19259, maker-scaffold00142-snap-gene-0.21, snap_masked-scaffold02136-abinit-gene-0.10, g59940, maker-scaffold08655-snap-gene-0.5, g73851, augustus_masked-scaffold00018-abinit-gene-1.16,
g16948, augustus_masked-scaffold00371-abinit-gene-1.0, maker-scaffold02055-augustus-gene-0.20, g28396, maker-scaffold00256-augustus-gene-1.16, maker-scaffold02471-augustus-gene-0.27, augustus_masked-scaffold00991-abinit-gene-0.13, augustus_masked-scaffold02300-abinit-gene-0.1, maker-scaffold04742-snap-gene-0.23, maker-scaffold04069-augustus-gene-0.11, augustus_masked-scaffold09815-abinit-gene-0.2, snap_masked-scaffold02256-abinit-gene-0.18, maker-scaffold20998-augustus-gene-0.0, g60768, g71802, g56649, g48838, g17533, g53599, maker-scaffold00672-augustus-gene-0.35, maker-scaffold01978-snap-gene-0.27, maker-scaffold08294-augustus-gene-0.4, g13681, maker-scaffold06850-augustus-gene-0.4, maker-scaffold07113-snap-gene-0.14,
g46262, g20174, g59897, g29222, augustus_masked-scaffold04799-abinit-gene-0.1, g3808, maker-scaffold02999-augustus-gene-0.26, maker-scaffold05246-augustus-gene-0.6, augustus_masked-scaffold01550-abinit-gene-0.4, g9293, g26578, g45780, g64354, maker-scaffold19094-snap-gene-0.7, maker-scaffold05018-augustus-gene-0.21, g57293, g39078, g6857, g3855, g53329, g25876, g23510, maker-scaffold13174-snap-gene-0.13, g53289, maker-scaffold00671-snap-gene-0.41,
g36959, maker-scaffold13802-augustus-gene-0.11, g27380, g2838, maker-scaffold06393-augustus-gene-0.9, g18156, maker-scaffold09280-augustus-gene-0.6, augustus_masked-scaffold02886-abinit-gene-0.2, maker-scaffold06317-augustus-gene-0.7, g22957, g49564, snap_masked-scaffold04816-abinit-gene-0.13, g38171, g57351, maker-scaffold01126-snap-gene-0.35, g32829, g21876, g69765, g35165, maker-scaffold04694-snap-gene-0.21, maker-scaffold01731-augustus-gene-0.26, g4217, maker-scaffold00573-augustus-gene-0.34, g35581, g46922,
g23315, snap_masked-scaffold11919-abinit-gene-0.5, g14034, maker-scaffold22548-augustus-gene-0.2, augustus_masked-scaffold08554-abinit-gene-0.2, g53909, augustus_masked-scaffold01563-abinit-gene-0.1, g47413, g27423, g37514, g65188, maker-scaffold01221-snap-gene-0.29, maker-scaffold01763-augustus-gene-0.32, g38248, g22088, g654, maker-scaffold00058-snap-gene-1.32, maker-scaffold01469-snap-gene-0.37, g3414, g36855, g39146, g22016, g39525, g51494, g38065,
g59662, g53207, g53473, g21721, maker-scaffold00124-snap-gene-1.29, g16602, augustus_masked-scaffold04073-abinit-gene-0.3, augustus_masked-scaffold10247-abinit-gene-0.1, g5637, g17553, g42030, augustus_masked-scaffold25107-abinit-gene-0.0, g43215, maker-scaffold00004-snap-gene-0.41, maker-scaffold11808-snap-gene-0.11, maker-scaffold01240-snap-gene-0.25, g31757, g48727, augustus_masked-scaffold20360-abinit-gene-0.1, g18972, g27690, augustus_masked-scaffold03497-abinit-gene-0.4, maker-scaffold04772-augustus-gene-0.17, g29424, g35236,
augustus_masked-scaffold05621-abinit-gene-0.1, maker-scaffold04844-augustus-gene-0.17, g87, g23901, g31648, maker-scaffold04399-augustus-gene-0.12, g64760, snap_masked-scaffold03318-abinit-gene-0.9, g52716, g57056, g42134, g27136, maker-scaffold09457-snap-gene-0.12, maker-scaffold01826-snap-gene-0.26, g64601, g44838, g61603, g75465, g13049, maker-scaffold02782-snap-gene-0.40, maker-scaffold15433-augustus-gene-0.8, g55567, maker-scaffold02480-augustus-gene-0.18, augustus_masked-scaffold00445-abinit-gene-1.5, g27391,
augustus_masked-scaffold00084-abinit-gene-0.0, g49715, snap_masked-scaffold05445-abinit-gene-0.11, maker-scaffold03267-augustus-gene-0.17, maker-scaffold01645-snap-gene-0.37, maker-scaffold01125-augustus-gene-0.52, g12497, snap_masked-scaffold26478-abinit-gene-0.3, augustus_masked-scaffold01933-abinit-gene-0.5, g29647, g15815, maker-scaffold05711-snap-gene-0.18, g17202, g33975, g63777, g32944, g42962, g18297, g27300, maker-scaffold00762-augustus-gene-0.37, g64735, g35403, g47812, g644, maker-scaffold06605-augustus-gene-0.14,
g47731, g34637, g46044, g41222, g23322, maker-scaffold17541-snap-gene-0.4, g48245, g12156, g39056, g42532, g11982, g56075, g20750, g70681, maker-scaffold11173-augustus-gene-0.6, maker-scaffold15012-snap-gene-0.5, snap_masked-scaffold05728-abinit-gene-0.6, maker-scaffold00302-augustus-gene-1.26, g4383, g19374, maker-scaffold08990-snap-gene-0.9, g41430, g12834, maker-scaffold12827-snap-gene-0.5, maker-scaffold05289-augustus-gene-0.22,
g16971, maker-scaffold05546-snap-gene-0.10, g63027, g5592, g31580, g42843, maker-scaffold04860-snap-gene-0.6, g41370, maker-scaffold16869-snap-gene-0.7, maker-scaffold09499-augustus-gene-0.4, g22537, g16135, maker-scaffold01221-augustus-gene-0.21, g16557, g38923, maker-scaffold07068-augustus-gene-0.13, g27453, maker-scaffold02727-augustus-gene-0.19, maker-scaffold13597-snap-gene-0.14, g23337, g59340, maker-scaffold01460-augustus-gene-0.26, g28842, g33066, augustus_masked-scaffold04724-abinit-gene-0.2,
g43303, maker-scaffold01071-snap-gene-0.32, maker-scaffold01478-augustus-gene-0.35, maker-scaffold03354-snap-gene-0.28, g5819, maker-scaffold00180-augustus-gene-1.13, augustus_masked-scaffold01312-abinit-gene-0.11, g59569, g13154, snap_masked-scaffold00318-abinit-gene-0.15, g13173, g6966, g29876, g24282, g66785, g61519, g43486, g67816, g7944, augustus_masked-scaffold11181-abinit-gene-0.2, g18121, g53059, g59549, maker-scaffold28028-augustus-gene-0.2, maker-scaffold00257-augustus-gene-1.29
